Pathway: Fluorobenzoate degradation - Mycobacterium intracellulare MOTT-02
KEGG pathway mit00364
Organism: Mycobacterium intracellulare MOTT-02 (Prokaryotes > Bacteria > Actinomycetota > Mycobacterium)
The steps and any description are KEGG's general ones. This genome's genes are matched to them by orthology.
Class: Metabolism > Xenobiotics biodegradation and metabolism

Reactions
  5-Fluoromuconolactone => 2-Maleylacetate. 5-Fluoromuconolactone + H2O <=> 2-Maleylacetate + Hydrofluoric acid (R08120, EC 3.1.1.45). Catalysed by carboxymethylenebutenolidase: OCO_24360, OCO_34780.
  4-Fluoromuconolactone => 2-Maleylacetate. 4-Fluoromuconolactone + H2O <=> 2-Maleylacetate + Hydrofluoric acid (R08121, EC 3.1.1.45). Catalysed by carboxymethylenebutenolidase: OCO_24360, OCO_34780.
